L-cysteine biosynthesis in Sphaerosporella brunnea

Class: Amino-acid biosynthesis. Proteins placed by automatic annotation (unreviewed entries).

Sub-pathway: L-cysteine from L-homocysteine and L-serine
Step 1 of 2: cystathionine beta-synthase (EC 4.2.1.22). Genes: FN846DRAFT_402127 (A0A5J5EIS7)
  L-homocysteine + L-serine = L,L-cystathionine + H2O [RHEA:10112]
